Pathway: Cornified envelope formation - Aspergillus fumigatus
KEGG pathway afm04382
Organism: Aspergillus fumigatus (Eukaryotes > Fungi > Ascomycetes > Eurotiomycetes)
Derived from the reference map by orthology, which does not show that the pathway is active here.
Class: Organismal Systems > Development and regeneration

[Genes]
  AFUA_1G11890: serine palmitoyltransferase 2 [K00654; EC 2.3.1.50]
  AFUA_6G00300: serine palmitoyltransferase 1 [K00654; EC 2.3.1.50]
  AFUA_6G12390: serine palmitoyl CoA transferase subunit LcbA [K00654; EC 2.3.1.50]
  AFUA_1G11150: 3-ketosphinganine reductase (Tsc10) [K04708; EC 1.1.1.102]
  AFUA_5G09550: ceramide glucosyltransferase [K00720; EC 2.4.1.80]
  AFUA_6G10830: protein phosphatase 2A catalytic subunit Pph21, putative [K04382; EC 3.1.3.16]
  AFUA_1G05610: protein phosphotase 2a 65kd regulatory sububit [K03456]
  AFUA_8G05560: protein phosphatase PP2A regulatory B subunit [K04354]
  AFUA_5G02560: protein phosphatase regulatory subunit (Ssc1) [K11584]
